Pathway: Polyketide sugar unit biosynthesis - Kribbella qitaiheensis
KEGG pathway kqi00523
Organism: Kribbella qitaiheensis (Prokaryotes > Bacteria > Actinomycetota > Kribbella)
Genes are placed on KEGG's reference pathway by orthology. The organism may not use every step.
Class: Metabolism > Metabolism of terpenoids and polyketides

## dTDP-L-Rha biosynthesis, Glc-1P => dTDP-L-Rha (module M00793, partly present)
Step 1: D-Glucose 1-phosphate => dTDP-glucose. dTTP + D-Glucose 1-phosphate <=> Diphosphate + dTDP-glucose (R02328, EC 2.7.7.24). Catalysed by glucose-1-phosphate thymidylyltransferase: rfbA (F1D05_22735).
Step 2: dTDP-glucose => dTDP-4-oxo-6-deoxy-D-glucose. dTDP-glucose <=> dTDP-4-oxo-6-deoxy-D-glucose + H2O (R06513, EC 4.2.1.46). Catalysed by dTDP-glucose 4,6-dehydratase: F1D05_03600, rfbB (F1D05_36815).
Step 3: dTDP-4-oxo-6-deoxy-D-glucose => dTDP-4-dehydro-beta-L-rhamnose. Reaction R06514. No gene is listed for this step.
Step 4: dTDP-4-dehydro-beta-L-rhamnose => dTDP-L-rhamnose. Reaction R02777. No gene is listed for this step.

## Further reactions
* dTDP-6-deoxy-beta-L-talose <=> dTDP-L-rhamnose (R10279, EC 5.1.3.25). Catalysed by dTDP-L-rhamnose 4-epimerase: F1D05_00225.
